Organism: Nicoletella semolina. Proteins placed by automatic annotation (unreviewed entries).

Sub-pathway: 2-amino-4-hydroxy-6-hydroxymethyl-7,8-dihydropteridine diphosphate from 7,8-dihydroneopterin triphosphate
Step 3 of 4: dihydroneopterin aldolase (EC 4.1.2.25); 7,8-dihydroneopterin epimerase (EC 5.1.99.8). Genes: EV693_10682 (A0A4V2SJY1)
  7,8-dihydroneopterin = 6-hydroxymethyl-7,8-dihydropterin + glycolaldehyde [RHEA:10540]
  7,8-dihydroneopterin = 7,8-dihydromonapterin [RHEA:45328]

Sub-pathway: 7,8-dihydrofolate from 2-amino-4-hydroxy-6-hydroxymethyl-7,8-dihydropteridine diphosphate and 4-aminobenzoate
Step 1 of 2: dihydropteroate synthase (EC 2.5.1.15). Genes: EV693_10649 (A0A4R2N8P9)
  (7,8-dihydropterin-6-yl)methyl diphosphate + 4-aminobenzoate = 7,8-dihydropteroate + diphosphate [RHEA:19949]
Step 2 of 2: tetrahydrofolate synthase (EC 6.3.2.17); dihydrofolate synthase (EC 6.3.2.12). Genes: EV693_10729 (A0A4R2N880)
  (6S)-5,6,7,8-tetrahydrofolyl-(gamma-L-Glu)(n) + L-glutamate + ATP = (6S)-5,6,7,8-tetrahydrofolyl-(gamma-L-Glu)(n+1) + ADP + phosphate + H(+) [RHEA:10580]
  7,8-dihydropteroate + L-glutamate + ATP = 7,8-dihydrofolate + ADP + phosphate + H(+) [RHEA:23584]
  10-formyltetrahydrofolyl-(gamma-L-Glu)(n) + L-glutamate + ATP = 10-formyltetrahydrofolyl-(gamma-L-Glu)(n+1) + ADP + phosphate + H(+) [RHEA:51904]
  (6R)-5,10-methylenetetrahydrofolyl-(gamma-L-Glu)(n) + L-glutamate + ATP = (6R)-5,10-methylenetetrahydrofolyl-(gamma-L-Glu)(n+1) + ADP + phosphate + H(+) [RHEA:51912]

Sub-pathway: 5,6,7,8-tetrahydrofolate from 7,8-dihydrofolate
Step 1 of 1: dihydrofolate reductase (EC 1.5.1.3). Genes: EV693_10782 (A0A4R2N8B6)
  (6S)-5,6,7,8-tetrahydrofolate + NADP(+) = 7,8-dihydrofolate + NADPH + H(+) [RHEA:15009]

Not placed at a step:
Other members. Genes: EV693_10148 (A0A4R2NCC2)

Pathway: tetrahydrofolate biosynthesis (cofactor biosynthesis) in Nicoletella semolina.
